CHMP1A: predicted functional interactions
Reactome functional interaction network. Organism: Homo sapiens.

CHMP1A has a predicted functional interaction (classifier score) with CHMP1B (0.88), CHMP5 (0.96), IST1 (0.91), MITD1 (0.89), VPS4B (0.94), VTA1 (0.94), WWP2 (0.90).